Valine, leucine and isoleucine biosynthesis - Electrophorus electricus (electric eel)
KEGG pathway eee00290
Organism: Electrophorus electricus (electric eel) (Eukaryotes > Animals > Fishes > Gymnotiformes)
Genes are placed on KEGG's reference pathway by orthology. The organism may not use every step.
Class: Metabolism > Amino acid metabolism

## Reactions
- 3-Methyl-2-oxobutanoic acid => L-Valine. L-Valine + 2-Oxoglutarate <=> 3-Methyl-2-oxobutanoic acid + L-Glutamate (R01214, EC 2.6.1.42). Catalysed by branched-chain amino acid aminotransferase: bcat1 (113584593), bcat2 (113587147).
- (S)-3-Methyl-2-oxopentanoic acid => L-Isoleucine. L-Isoleucine + 2-Oxoglutarate <=> (S)-3-Methyl-2-oxopentanoic acid + L-Glutamate (R02199, EC 2.6.1.42). Catalysed by branched-chain amino acid aminotransferase: bcat1, bcat2.
- L-Threonine => 2-Oxobutanoate. L-Threonine <=> 2-Oxobutanoate + Ammonia (R00996, EC 4.3.1.19). Catalysed by threonine dehydratase: 113584201; L-serine/L-threonine ammonia-lyase: sdsl (113571073).
- L-Leucine <=> 4-Methyl-2-oxopentanoate. L-Leucine + 2-Oxoglutarate <=> 4-Methyl-2-oxopentanoate + L-Glutamate (R01090, EC 2.6.1.42). Catalysed by branched-chain amino acid aminotransferase: bcat1, bcat2.

## Compounds on the reference map, across all species
Pyruvate; Acetyl-CoA; 2-Oxobutanoate; L-Leucine; 3-Methyl-2-oxobutanoic acid; L-Valine; L-Threonine; 4-Methyl-2-oxopentanoate; L-Isoleucine; (S)-3-Methyl-2-oxopentanoic acid; 2-Methylmaleate; alpha-Isopropylmalate; (R)-2-Methylmalate; 2-Isopropylmaleate; 3-Hydroxy-3-methyl-2-oxobutanoic acid; (2S)-2-Isopropyl-3-oxosuccinate; (R)-2,3-Dihydroxy-3-methylbutanoate; (2R,3S)-3-Isopropylmalate; (S)-2-Aceto-2-hydroxybutanoate; (R)-2,3-Dihydroxy-3-methylpentanoate; (S)-2-Acetolactate; D-erythro-3-Methylmalate; (R)-3-Hydroxy-3-methyl-2-oxopentanoate

## Related pathways
- Glycine, serine and threonine metabolism; Valine, leucine and isoleucine degradation; Pyruvate metabolism
